# GLG1
Organism: Equus caballus

Receptors in cell-cell communication lists:
- SELE (E-selectin): listed by ConnectomeDB2025; inferred from the human pair; PMID 11404363